One subsystem of EMBL GEMs Psychroflexus salarius DSM 25661, a genome-scale metabolic model of Psychroflexus salarius DSM 25661: 3 reactions and 1 gene.
The model file names no subsystems; reactions are grouped by the subsystem or pathway that their identifiers have in BiGG, VMH, KEGG or MetaCyc, so a group may be only a fragment of its pathway.

1. Mevalonate kinase  utp, EC 2.7.1.36
   UTP + R Mevalonate => H+ + UDP + R 5 Phosphomevalonate  (cytosol)

2. Phosphomevalonate kinase, EC 2.7.4.2
   ATP + R 5 Phosphomevalonate => ADP + R 5 Diphosphomevalonate  (cytosol)

3. Diphosphomevalonate decarboxylase, EC 4.1.1.33
   ATP + R 5 Diphosphomevalonate => ADP + CO2 + Isopentenyl diphosphate + Phosphate  (cytosol)
   Genes: WP_073192924.1

Subsystem: Sterol Biosynthesis